Taurine and hypotaurine metabolism in Ostreococcus tauri
Subsystem of Path2Models BMID000000140942, a genome-scale metabolic model of Ostreococcus tauri. It holds 4 reactions and 3 genes.
The model assigns no subsystems; reactions are grouped by the KEGG pathway of their KEGG reaction, so a group may be only a fragment of its pathway. Arrows are two-way because the pipeline did not curate directions.

reaction | equation | compartment | EC | gene rule | PMID
MNXR3211_i: 3-Sulfo-L-alanine carboxy-lyase (taurine-forming) | H(+) + L-cysteate(1-) ⇌ CO(2) + taurine | intracellular | 4.1.1.-, 4.1.1.15, 4.1.1.29 | OT_ostta02g03460 [Ot02g05910] | -
MNXR215_i: 3-Sulfino-L-alanine carboxy-lyase | H(+) + 3-sulfino-L-alanine ⇌ CO(2) + hypotaurine zwitterion | intracellular | 4.1.1.15, 4.1.1.29 | OT_ostta02g03460 [Ot02g05910] | -
MNXR1342_i: Cysteamine:oxygen oxidoreductase | H(+) + hypotaurine zwitterion ⇌ cysteaminium + dioxygen | intracellular | 1.13.11.19 | OT_ostta07g01720 [Ot07g01620] | -
MNXR621_i: L-Alanine:NAD+ oxidoreductase (deaminating) | H2O + L-alanine zwitterion + NAD(+) ⇌ H(+) + NADH(2-) + NH4(+) + pyruvate | intracellular | 1.4.1.1 | OT_ostta03g02830 [Ot03g02840] | -